A KEGG organism pathway
Organism: Comamonas sediminis (Prokaryotes > Bacteria > Betaproteobacteria > Comamonas)
The steps and any description are KEGG's general ones. This genome's genes are matched to them by orthology.

Reaction sequence 1
1. D-Glucose 1-phosphate => dTDP-glucose. dTTP + D-Glucose 1-phosphate <=> Diphosphate + dTDP-glucose (R02328, EC 2.7.7.24). Catalysed by glucose-1-phosphate thymidylyltransferase: rfbA (ACQYWY_12615).
2. dTDP-glucose => dTDP-4-oxo-6-deoxy-D-glucose. dTDP-glucose <=> dTDP-4-oxo-6-deoxy-D-glucose + H2O (R06513, EC 4.2.1.46). Catalysed by dTDP-glucose 4,6-dehydratase: rfbB (ACQYWY_12625).
3. dTDP-4-oxo-6-deoxy-D-glucose <=> dTDP-4-dehydro-beta-L-rhamnose (R06514, EC 5.1.3.13). Catalysed by dTDP-4-dehydrorhamnose 3,5-epimerase: rfbC (ACQYWY_12610).
4. dTDP-4-dehydro-beta-L-rhamnose => dTDP-L-rhamnose. dTDP-L-rhamnose + NADP+ <=> dTDP-4-dehydro-beta-L-rhamnose + NADPH + H+ (R02777, EC 1.1.1.133). Catalysed by dTDP-4-dehydrorhamnose reductase: rfbD (ACQYWY_12620).

Name of this pathway: Polyketide sugar unit biosynthesis - Comamonas sediminis
KEGG pathway csen00523
Class: Metabolism > Metabolism of terpenoids and polyketides

Modules complete in this genome
dTDP-L-Rha biosynthesis, Glc-1P => dTDP-L-Rha (M00793)
